Organism: Beta vulgaris
Source: MapMan bin assignment (PLAZA 5.0)

Peptidase (2):
EL10Ac8g18336, EL10Ac8g19244

Peptidase (2):
EL10Ac3g07087, EL10Ac7g15852

MapMan bin: Protein homeostasis > proteolysis > metallopeptidase activities > M16 families
Identifier: 19.4.5.4
Parent bin: Protein homeostasis > proteolysis > metallopeptidase activities
Child terms with annotated genes: Protein homeostasis > proteolysis > metallopeptidase activities > M16 families > peptidase (PQQL-like) (2); Protein homeostasis > proteolysis > metallopeptidase activities > M16 families > peptidase (Nardilysin-like) (2)
